Organism: Candidatus Acidianus copahuensis. Proteins placed by automatic annotation (unreviewed entries).

Sub-pathway: AMP from IMP
Step 1 of 2: adenylosuccinate synthase (EC 6.3.4.4). Genes: purA (CM19_09525, A0A031LNF1)
  IMP + L-aspartate + GTP = N(6)-(1,2-dicarboxyethyl)-AMP + GDP + phosphate + 2 H(+) [RHEA:15753]
Step 2 of 2: adenylosuccinate lyase (EC 4.3.2.2). Genes: CM19_09540 (A0A031LLJ2)
  N(6)-(1,2-dicarboxyethyl)-AMP = fumarate + AMP [RHEA:16853]
  (2S)-2-[5-amino-1-(5-phospho-beta-D-ribosyl)imidazole-4-carboxamido]succinate = 5-amino-1-(5-phospho-beta-D-ribosyl)imidazole-4-carboxamide + fumarate [RHEA:23920]

Pathway: AMP biosynthesis via de novo pathway (purine metabolism) in Candidatus Acidianus copahuensis.
